Pathway: Tyrosine metabolism - Amycolatopsis roodepoortensis
KEGG pathway aroo00350
Organism: Amycolatopsis roodepoortensis (Prokaryotes > Bacteria > Actinomycetota > Amycolatopsis)
The steps and any description are KEGG's general ones. This genome's genes are matched to them by orthology.
Class: Metabolism > Amino acid metabolism

## Tyrosine degradation, tyrosine => homogentisate (module M00044, partly present)
1) L-Tyrosine <=> 3-(4-Hydroxyphenyl)pyruvate. L-Tyrosine + 2-Oxoglutarate <=> 3-(4-Hydroxyphenyl)pyruvate + L-Glutamate (R00734, EC 2.6.1.9). Catalysed by histidinol-phosphate aminotransferase: NQK81_00955, cobC (NQK81_14600), hisC (NQK81_27145), NQK81_38360.
2) 3-(4-Hydroxyphenyl)pyruvate => Homogentisate. 3-(4-Hydroxyphenyl)pyruvate + Oxygen <=> Homogentisate + CO2 (R02521, EC 1.13.11.27). Catalysed by 4-hydroxyphenylpyruvate dioxygenase: hppD (NQK81_31440).
3) Homogentisate => 4-Maleylacetoacetate. Homogentisate + Oxygen <=> 4-Maleylacetoacetate (R02519, EC 1.13.11.5). Catalysed by homogentisate 1,2-dioxygenase: NQK81_26435.
4) 4-Maleylacetoacetate => 4-Fumarylacetoacetate. Reaction R03181. No gene is listed for this step.
5) 4-Fumarylacetoacetate => Acetoacetate + Fumarate. Acetoacetate + Fumarate <=> 4-Fumarylacetoacetate + H2O (R01364, EC 3.7.1.2). Catalysed by fumarylacetoacetase: fahA (NQK81_40625).

## Further reactions
* 2-Hydroxy-5-carboxymethylmuconate semialdehyde <=> 5-Carboxymethyl-2-hydroxymuconate. 2-Hydroxy-5-carboxymethylmuconate semialdehyde + NAD+ + H2O <=> 5-Carboxymethyl-2-hydroxymuconate + NADH + H+ (R04418, EC 1.2.1.60). Catalysed by 5-carboxymethyl-2-hydroxymuconic-semialdehyde dehydrogenase: hpaE (NQK81_44640).
* L-Tyrosine <=> Phenol. L-Tyrosine + H2O <=> Phenol + Pyruvate + Ammonia (R00728, EC 4.1.99.2). Catalysed by tyrosine phenol-lyase: NQK81_11530.
* Tyramine => 4-Hydroxyphenylacetaldehyde. Tyramine + H2O + Oxygen <=> 4-Hydroxyphenylacetaldehyde + Ammonia + Hydrogen peroxide (R02382, EC 1.4.3.21). Catalysed by primary-amine oxidase: NQK81_04620.
* Maleylpyruvate <=> 3-Fumarylpyruvate (R03868, EC 5.2.1.4). Catalysed by maleylpyruvate isomerase: NQK81_19040.
* 4-Hydroxyphenylacetate => 3,4-Dihydroxyphenylacetate. 4-Hydroxyphenylacetate + Oxygen + NADH + H+ <=> 3,4-Dihydroxyphenylacetate + NAD+ + H2O (R02698, EC 1.14.14.9). Catalysed by 4-hydroxyphenylacetate 3-monooxygenase: hpaB (NQK81_44670); flavin reductase (NADH): NQK81_44975.
* 2-Hydroxyhepta-2,4-dienedioate => 2,4-Dihydroxyhept-2-enedioate. 2-Hydroxyhepta-2,4-dienedioate + H2O <=> 2,4-Dihydroxyhept-2-enedioate (R06897, EC 4.2.1.-). Catalysed by 2-oxo-hept-3-ene-1,7-dioate hydratase: hpaH (NQK81_44630).
* 2,4-Dihydroxyhept-2-enedioate => Succinate semialdehyde. Succinate semialdehyde + Pyruvate <=> 2,4-Dihydroxyhept-2-enedioate (R01647, EC 4.1.2.52). Catalysed by 4-hydroxy-2-oxoheptanedioate aldolase: NQK81_44625.
* Succinate semialdehyde => Succinate. Succinate semialdehyde + NAD+ + H2O <=> Succinate + NADH + H+ (R00713, EC 1.2.1.16). Catalysed by succinate-semialdehyde dehydrogenase / glutarate-semialdehyde dehydrogenase: NQK81_05675, NQK81_10160, NQK81_32435.
* Succinate semialdehyde => Succinate. Succinate semialdehyde + NADP+ + H2O <=> Succinate + NADPH + H+ (R00714, EC 1.2.1.16, 1.2.1.79). Catalysed by succinate-semialdehyde dehydrogenase / glutarate-semialdehyde dehydrogenase: NQK81_05675, NQK81_10160, NQK81_32435.
* 2-Oxohept-3-enedioate => 2,4-Dihydroxyhept-2-enedioate. 2-Oxohept-3-enedioate + H2O <=> 2,4-Dihydroxyhept-2-enedioate (R04132, EC 4.2.1.-). Catalysed by 2-oxo-hept-3-ene-1,7-dioate hydratase: hpaH.
* Dopamine => 3,4-Dihydroxyphenylacetaldehyde. Dopamine + H2O + Oxygen <=> 3,4-Dihydroxyphenylacetaldehyde + Ammonia + Hydrogen peroxide (R04300, EC 1.4.3.21). Catalysed by primary-amine oxidase: NQK81_04620.
* 3-Hydroxyphenylacetate => 3,4-Dihydroxyphenylacetate. 3-Hydroxyphenylacetate + Oxygen + NADH + H+ <=> 3,4-Dihydroxyphenylacetate + NAD+ + H2O (R03299, EC 1.14.14.9). Catalysed by 4-hydroxyphenylacetate 3-monooxygenase: hpaB; flavin reductase (NADH): NQK81_44975.
* 3,4-Dihydroxyphenylethyleneglycol <=> 3,4-Dihydroxymandelaldehyde. 3,4-Dihydroxyphenylethyleneglycol + NAD+ <=> 3,4-Dihydroxymandelaldehyde + NADH + H+ (R04880, EC 1.1.1.1). Catalysed by S-(hydroxymethyl)glutathione dehydrogenase / alcohol dehydrogenase: NQK81_11555; alcohol dehydrogenase, propanol-preferring: NQK81_29725.
